N-acetylmuramate degradation in Pectobacterium fontis

Class: Amino-sugar metabolism. Proteins placed by automatic annotation (unreviewed entries).

Member: N-acetylmuramic acid 6-phosphate etherase (EC 4.2.1.126). Genes: murQ (OI69_16410, A0A7V8IGK7)
  N-acetyl-D-muramate 6-phosphate + H2O = N-acetyl-D-glucosamine 6-phosphate + (R)-lactate [RHEA:26410]
